Organism: Natronobacterium haloterrestre. Proteins placed by automatic annotation (unreviewed entries).

Sub-pathway: glycine from L-serine
Step 1 of 1: glycine hydroxymethyltransferase (EC 2.1.2.1). Genes: glyA (SAMN05444422_103204, A0A1I1F6W4)
  (6R)-5,10-methylene-5,6,7,8-tetrahydrofolate + glycine + H2O = (6S)-5,6,7,8-tetrahydrofolate + L-serine [RHEA:15481]

Pathway: glycine biosynthesis (amino-acid biosynthesis) in Natronobacterium haloterrestre.
